Organism: Eucalyptus grandis
Source: MapMan bin assignment (MapMan 3, Phytozome 201)

Genes assigned to this bin (5):
- EUGRSUZ_F01725
- EUGRSUZ_K03001
- LOC104422420 (neutral ceramidase 1)
- LOC104448906 (neutral ceramidase 2)
- XM_030624558.1

MapMan bin: lipid metabolism > 'exotics' (steroids, squalene etc) > sphingolipids > ceramidase
Identifier: 11.8.1.1
Parent bin: lipid metabolism > 'exotics' (steroids, squalene etc) > sphingolipids
